Organism: Carpinus fangiana
Source: MapMan bin assignment (PLAZA 5.0)

Genes assigned to this bin (2):
- Cfa001308
- Cfa017193

MapMan bin: Vesicle trafficking > post-Golgi trafficking > target membrane fusion > regulation > regulatory protein (TMS)
Identifier: 22.3.5.2.3
Parent bin: Vesicle trafficking > post-Golgi trafficking > target membrane fusion > regulation
